A KEGG organism pathway
Organism: Podospora pseudocomata (Eukaryotes > Fungi > Ascomycetes > Sordariomycetes)
Projected from a reference pathway through KEGG orthologs, so not all of it need apply to this organism.

[Interactions and regulation (reference wiring, genes placed by orthology)]
* PAN2 binds PAN3.
* PAB1 activates PAN3 by binding.
* PAB1 activates POP2.

[Genes]
* QC762_0024390 (87902672): uncharacterized protein [K12584; EC 3.6.1.59]
* CSL4 (87907906): exosome 3'->5 exonuclease subunit ski4 (Csl4) [K07573]
* rrp4 (87909619): Exosome complex component rrp4 [K03679]
* RRP40 (87906234): exosome non-catalytic core subunit rrp40 [K03681]
* QC762_114560 (87905781): uncharacterized protein [K12586]
* MTR3 (87911810): 3'-5'-exoribonuclease [K12587]
* RRP42 (87909061): Exosome complex component rrp42 [K12589]
* SKI6 (87904825): Exosome non-catalytic core component [K11600]
* RRP46 (87904514): exosome non-catalytic core subunit rrp46 [K12590]
* DIS3 (87905532): exosome catalytic subunit dis3 [K12585; EC 3.1.13.-]
* RRP6 (87911238): exosome nuclease subunit [K12591; EC 3.1.13.-]
* QC762_119120 (87906254): uncharacterized protein [K12592]
* QC762_409830 (87910347): hypothetical protein [K03514; EC 2.7.7.19]
* QC762_200200 (87906810): uncharacterized protein [K12597]
* MTR4 (87908786): ATP-dependent RNA helicase mtr4 [K12598; EC 5.6.2.6]
* SKI2 (87906528): Antiviral helicase ski2 [K12599; EC 5.6.2.6]
* SKI3 (87911204): Superkiller protein 3 [K12600]
* rec14 (87908776): Ski complex subunit Rec14 [K12601]
* CCR4 (87907207): Glucose-repressible alcohol dehydrogenase transcriptional effector [K12603; EC 3.1.13.4]
* CDC39 (87910197): CCR4-NOT core subunit cdc39 [K12604]
* CDC36 (87911951): transcriptional regulator [K12605]
* NOT5 (87909652): General negative regulator of transcription subunit 5 [K12580]
* NOT4 (87910085): General negative regulator of transcription subunit 4 [K10643; EC 2.3.2.27]
* POP2 (87913515): CCR4-NOT core DEDD RNase subunit [K12581]
* rcd1 (87910054): RNA-binding protein, CCR4-NOT complex subunit Rcd1 [K12606]
* QC762_113470 (87905673): uncharacterized protein [K12609]
* PAB1 (87910284): Protein phosphatase PP2A regulatory subunit [K13126]
* PAN2 (87910273): poly(A)-specific ribonuclease [K12571; EC 3.1.13.4]
* PAN3 (87906428): PAB-dependent poly(A)-specific ribonuclease subunit 3 [K12572]
* DCP2 (87913868): mRNA-decapping enzyme subunit 2 [K12613; EC 3.6.1.62]
* DHH1 (87911440): DExD/H-box ATP-dependent RNA helicase dhh1 [K12614; EC 5.6.2.7]
* EDC3 (87913402): enhancer of mRNA decapping [K12615]
* PAT1 (87912422): DNA topoisomerase 2-associated protein pat1 [K12617]
* exo2 (87907945): exonuclease II Exo2 [K12618; EC 3.1.13.-]
* RAT1 (87912125): 5'-3' exoribonuclease 2 [K12619; EC 3.1.13.-]
* QC762_308060 (87909007): hypothetical protein [K12620]
* LSM2 (87906130): U6 snRNA-associated Sm-like protein LSm2 [K12621]
* LSM3 (87912922): U4/U6-U5 snRNP complex subunit lsm3 [K12622]
* QC762_603649 (87911963): hypothetical protein [K12623]
* LSM5 (87907385): RNA-binding protein lsm5 [K12624]
* LSM6 (87905730): U4/U6-U5 snRNP complex subunit lsm6 [K12625]
* lsm7 (87906427): U6 snRNP-associated protein Lsm7 [K12626]
* QC762_111950 (87905520): uncharacterized protein [K12627]
* ENO1 (87905383): phosphopyruvate hydratase [K01689; EC 4.2.1.11]
* PFK1 (87905819): 6-phosphofructokinase, alpha subunit [K00850; EC 2.7.1.11]
* SSC1 (87903867): Hsp70 ATPase ssc1 [K04043]
* HSP60 (87912171): chaperonin [K04077; EC 5.6.1.7]

This pathway is RNA degradation - Podospora pseudocomata.
KEGG pathway ppsd03018
Class: Genetic Information Processing > Folding, sorting and degradation
